One subsystem of Path2Models BMID000000140689, a genome-scale metabolic model of Uncultured termite group 1 bacterium phylotype Rs-D17: 14 reactions and 34 genes.
The model assigns no subsystems; reactions are grouped by the KEGG pathway of their KEGG reaction, so a group may be only a fragment of its pathway. Arrows are two-way because the pipeline did not curate directions.

reaction | equation | compartment | EC | gene rule | PMID
(S)-malate hydro-lyase (fumarate-forming) | H2O + fumarate(2-) <-> (S)-malate | intracellular | 4.2.1.2 | TGRD_288 or TGRD_289 or MetaCyc_GJAD_314_MONOMER or MetaCyc_GJAD_315_MONOMER | -
(S)-malate:NAD+ oxidoreductase | H(+) + NADH(2-) + oxaloacetate <-> NAD(+) + (S)-malate | intracellular | 1.1.1.299, 1.1.1.37, 1.1.1.38 | - | -
5-methyltetrahydrofolate:NAD+ oxidoreductase | H(+) + NADH(2-) + (6R)-5,10-methylenetetrahydrofolate <-> 5-methyltetrahydrofolate(2-) + NAD(+) | intracellular | 1.5.1.20 | MetaCyc_GJAD_752_MONOMER | -
acetyl-CoA:phosphate acetyltransferase | CoA + acetyl phosphate(2-) <-> acetyl-CoA(4-) + phosphate | intracellular | 2.3.1.8 | TGRD_343 or MetaCyc_GJAD_369_MONOMER | -
pyruvate:ferredoxin 2-oxidoreductase (CoA-acetylating) | H(+) + CO(2) + reduced ferredoxin + acetyl-CoA(4-) <-> CoA + oxidized ferredoxin + pyruvate | intracellular | 1.2.7.-, 1.2.7.1 | TGRD_278 or TGRD_279 or TGRD_280 or TGRD_281 or TGRD_413 or MetaCyc_GJAD_304_MONOMER or MetaCyc_GJAD_305_MONOMER or MetaCyc_GJAD_306_MONOMER or MetaCyc_GJAD_307_MONOMER | -
2-oxoglutarate:ferredoxin oxidoreductase (decarboxylating) | 2 H(+) + CO(2) + 2 reduced ferredoxin + succinyl-CoA(5-) <-> CoA + 2 oxidized ferredoxin + 2-oxoglutarate | intracellular | 1.2.7.3 | TGRD_245 or TGRD_246 or TGRD_247 or TGRD_355 or TGRD_413 | -
ATP:pyruvate,water phosphotransferase | H2O + pyruvate + ATP <-> 2 H(+) + AMP + phosphoenolpyruvate + phosphate | intracellular | 2.7.9.2 | TGRD_700 or MetaCyc_GJAD_468_MONOMER | -
phosphate:oxaloacetate carboxy-lyase (adding phosphate;phosphoenolpyruvate-forming) | H(+) + oxaloacetate + phosphate <-> CO(2) + H2O + phosphoenolpyruvate | intracellular | 4.1.1.31 | TGRD_334 | -
Acetyl-CoA:carbon-dioxide ligase (ADP-forming) | H(+) + malonyl-CoA(5-) + ADP + phosphate <-> acetyl-CoA(4-) + ATP + bicarbonate | intracellular | 6.4.1.2 | TGRD_168 or TGRD_187 or TGRD_188 or TGRD_285 or TGRD_492 | -
ATP:acetate phosphotransferase | acetyl phosphate(2-) + ADP <-> acetate + ATP | intracellular | 2.7.2.1, 2.7.2.15 | TGRD_319 or MetaCyc_GJAD_345_MONOMER | -
5,10-methylenetetrahydrofolate:NADP+ oxidoreductase | (6R)-5,10-methylenetetrahydrofolate + NADP(+) <-> (6R)-5,10-methenyltetrahydrofolate + NADPH | intracellular | 1.5.1.5 | TGRD_023 or MetaCyc_GJAD_26_MONOMER | -
5,10-Methenyltetrahydrofolate 5-hydrolase (decyclizing) | H2O + (6R)-5,10-methenyltetrahydrofolate <-> H(+) + 10-formyltetrahydrofolate(2-) | intracellular | 3.5.4.9, 6.3.4.3 | TGRD_023 or MetaCyc_GJAD_26_MONOMER | -
Formate:tetrahydrofolate ligase (ADP-forming) | ATP + formate + (6S)-5,6,7,8-tetrahydrofolate <-> 10-formyltetrahydrofolate(2-) + ADP + phosphate | intracellular | 3.5.4.9, 6.3.4.3 | TGRD_425 or TGRD_737 | -
citrate hydro-lyase (cis-aconitate-forming) | H2O + cis-aconitate(3-) <-> citrate | intracellular | 4.2.1.3, 4.2.1.4 | - | -

Subsystem: Carbon fixation pathways in prokaryotes